Organism: Variovorax paradoxus B4, genome GCF_000463015.1 (Betaproteobacteria); 11 of 16 orthologous groups of one pathway present.

- RsmA, 16S rRNA A1518 and A1519 N6-dimethyltransferase RsmA/KsgA/DIM1 (COG0030; EC 2.1.1.182): VAPA_RS26930 (WP_021013155.1, 255 aa)
  adenosine(1518)/adenosine(1519) in 16S rRNA + 4 S-adenosyl-L-methionine = N(6)-dimethyladenosine(1518)/N(6)-dimethyladenosine(1519) in 16S rRNA + 4 S-adenosyl-L-homocysteine + 4 H(+)
- RsmB, 16S rRNA C967 or C1407 C5-methylase, RsmB/RsmF family (COG0144; EC 2.1.1.176): VAPA_RS03695 (WP_021005424.1, 448 aa), VAPA_RS06645 (WP_021006001.1, 423 aa)
  cytidine(967) in 16S rRNA + S-adenosyl-L-methionine = 5-methylcytidine(967) in 16S rRNA + S-adenosyl-L-homocysteine + H(+)
- RsmD, 16S rRNA G966 N2-methylase RsmD (COG0742; EC 2.1.1.171): VAPA_RS22400 (WP_021009050.1, 222 aa)
  guanosine(966) in 16S rRNA + S-adenosyl-L-methionine = N(2)-methylguanosine(966) in 16S rRNA + S-adenosyl-L-homocysteine + H(+)
- RsmE, 16S rRNA U1498 N3-methylase RsmE (COG1385; EC 2.1.1.193): VAPA_RS26950 (WP_021013159.1, 244 aa)
  uridine(1498) in 16S rRNA + S-adenosyl-L-methionine = N(3)-methyluridine(1498) in 16S rRNA + S-adenosyl-L-homocysteine + H(+)
- RsmG, 16S rRNA G527 N7-methylase RsmG (COG0357; EC 2.1.1.170): VAPA_RS00220 (WP_021004750.1, 213 aa)
  guanosine(527) in 16S rRNA + S-adenosyl-L-methionine = N(7)-methylguanosine(527) in 16S rRNA + S-adenosyl-L-homocysteine
- RmsH, 16S rRNA C1402 N4-methylase RsmH (COG0275; EC 2.1.1.199): VAPA_RS04770 (WP_021005633.1, 307 aa)
  cytidine(1402) in 16S rRNA + S-adenosyl-L-methionine = N(4)-methylcytidine(1402) in 16S rRNA + S-adenosyl-L-homocysteine + H(+)
- RsmI, 16S rRNA C1402 (ribose-2'-O) methylase RsmI (COG0313; EC 2.1.1.198): VAPA_RS07295 (WP_021006127.1, 254 aa), VAPA_RS24475 (WP_021012691.1, 318 aa)
  cytidine(1402) in 16S rRNA + S-adenosyl-L-methionine = 2'-O-methylcytidine(1402) in 16S rRNA + S-adenosyl-L-homocysteine + H(+)
- RimM, 16S rRNA maturation factor RimM (COG0806): VAPA_RS07740 (WP_021006209.1, 184 aa)
- RsuA, 16S rRNA U516 or 23S rRNA U2605 pseudouridylate synthase RsuA (COG1187; EC 5.4.99.19): VAPA_RS04625 (WP_021005604.1, 236 aa), VAPA_RS08550 (WP_021006368.1, 247 aa), VAPA_RS11630 (WP_021006971.1, 606 aa), VAPA_RS25420 (WP_021012867.1, 273 aa)
  uridine(516) in 16S rRNA = pseudouridine(516) in 16S rRNA
- YbeY, 16S rRNA maturation RNase YbeY (COG0319): VAPA_RS23645 (WP_021012536.1, 152 aa)
- RlmE, 16S rRNA U1369 methylase RlmE/FtsJ (COG0293): VAPA_RS14415 (WP_021007510.1, 222 aa)
Not found in this genome: RsmC (COG2813), IMP4 (COG2136), Nop10 (COG2260), Tsr3 (COG2042), GAR1 (COG3277)

Pathway or system: 16S rRNA modification.
